Organism: Stenotrophomonas pictorum JCM 9942. Proteins placed by automatic annotation (unreviewed entries).

Sub-pathway: heme O from protoheme
Step 1 of 1: heme o synthase (EC 2.5.1.141). Genes: cyoE (ARC78_02280, A0A0R0A784)
  heme b + (2E,6E)-farnesyl diphosphate + H2O = Fe(II)-heme o + diphosphate [RHEA:28070]

Pathway: heme O biosynthesis (porphyrin-containing compound metabolism) in Stenotrophomonas pictorum JCM 9942.
